Organism: Actinidia chinensis
Source: MapMan bin assignment (PLAZA 5.0)

Genes assigned to this bin (1):
- Actinidia27316

MapMan bin: Photosynthesis > photophosphorylation > chlororespiration > NADH dehydrogenase-like (NDH) complex > electron donor-binding subcomplex E > component NdhS
Identifier: 1.1.8.1.5.1
Parent bin: Photosynthesis > photophosphorylation > chlororespiration > NADH dehydrogenase-like (NDH) complex > electron donor-binding subcomplex E
